Organism: Cucumis sativus L.
Source: MapMan bin assignment (PLAZA 5.0)

Genes assigned to this bin (1):
- CsaV3_4G031600

MapMan bin: Cell cycle organisation > DNA replication > elongation > DNA-tracking platform > PCNA sliding clamp loader complex > component RFC3
Identifier: 13.2.3.4.2.3
Parent bin: Cell cycle organisation > DNA replication > elongation > DNA-tracking platform > PCNA sliding clamp loader complex
